UMP biosynthesis via de novo pathway in Qipengyuania soli

Class: Pyrimidine metabolism. Proteins placed by automatic annotation (unreviewed entries).

Sub-pathway: (S)-dihydroorotate from bicarbonate
Step 1 of 3: carbamoyl-phosphate synthase (glutamine-hydrolyzing) (EC 6.3.5.5); glutaminase (EC 3.5.1.2). Genes: carA (IRL76_05125, A0A7S8IVA2)
  hydrogencarbonate + L-glutamine + 2 ATP + H2O = carbamoyl phosphate + L-glutamate + 2 ADP + phosphate + 2 H(+) [RHEA:18633]
  L-glutamine + H2O = L-glutamate + NH4(+) [RHEA:15889]
Step 1 of 3: carbamoyl-phosphate synthase (glutamine-hydrolyzing) (EC 6.3.5.5); carbamoyl-phosphate synthase (ammonia) (EC 6.3.4.16). Genes: carB (IRL76_05130, A0A7S8F3S4)
  hydrogencarbonate + L-glutamine + 2 ATP + H2O = carbamoyl phosphate + L-glutamate + 2 ADP + phosphate + 2 H(+) [RHEA:18633]
  hydrogencarbonate + NH4(+) + 2 ATP = carbamoyl phosphate + 2 ADP + phosphate + 2 H(+) [RHEA:18029]
Step 2 of 3: aspartate carbamoyltransferase (EC 2.1.3.2). Genes: pyrB (IRL76_01400, A0A7S8F4Z9)
  carbamoyl phosphate + L-aspartate = N-carbamoyl-L-aspartate + phosphate + H(+) [RHEA:20013]
Step 3 of 3: dihydroorotase (EC 3.5.2.3). Genes: pyrC (IRL76_03305, A0A7S8F5R6)
  (S)-dihydroorotate + H2O = N-carbamoyl-L-aspartate + H(+) [RHEA:24296]

Sub-pathway: orotate from (S)-dihydroorotate (quinone route)
Step 1 of 1: dihydroorotate dehydrogenase (quinone) (EC 1.3.5.2). Genes: pyrD (IRL76_13005, A0A7S8F414)
  (S)-dihydroorotate + a quinone = orotate + a quinol [RHEA:30187]

Sub-pathway: UMP from orotate
Step 1 of 2: orotate phosphoribosyltransferase (EC 2.4.2.10). Genes: pyrE (IRL76_03195, A0A7S8IUY6)
  orotidine 5'-phosphate + diphosphate = orotate + 5-phospho-alpha-D-ribose 1-diphosphate [RHEA:10380]
Step 2 of 2: orotidine-5'-phosphate decarboxylase (EC 4.1.1.23). Genes: pyrF (IRL76_07090, A0A7S8IW42)
  orotidine 5'-phosphate + H(+) = UMP + CO2 [RHEA:11596]
